Carbohydrate-active enzymes of one genome, by CAZy family (locus or protein name [GenBank protein]).
Glycoside Hydrolases (GH) in 51 proteins; GlycosylTransferases (GT) in 43 proteins; Carbohydrate Esterases (CE) in 2 proteins; Carbohydrate-Binding Modules (CBM) in 10 proteins

GH2 (2): RBL05_12305 [WME22304.1]; RBL05_01470 [WME23443.1]
GH3 (4): RBL05_01605 [WME23469.1]; RBL05_00550 [WME23272.1]; RBL05_09720 [WME21824.1]; RBL05_11910 [WME22229.1]
GH4 (1): RBL05_15170 [WME22843.1]
GH13 (8): RBL05_11070 [WME22077.1]; RBL05_03695 [WME23853.1]; RBL05_01310 (TreS) (fragment) [WME23411.2]; RBL05_05010 (TreY) [WME24726.1]; RBL05_15720 [WME22949.1]; RBL05_08220 [WME24658.1]; RBL05_17175 (fragment) [WNN96438.1]; RBL05_17375 (fragment) [WNN96484.1]
GH13+CBM48+GH13 (1): RBL05_00925 (PulA) [WME23340.1]
GH15 (1): RBL05_02610 [WME23649.1]
GH20 (1): RBL05_12220 [WME22287.1]
GH25 (2): RBL05_06300 [WME24312.1]; RBL05_14020 [WME22631.1]
GH29 (1): RBL05_04080 (fragment) [WME24715.2]
GH31 (1): RBL05_08165 [WME24648.1]
GH32 (2): RBL05_00230 [WME23210.1]; RBL05_13840 [WME22597.1]
GH36 (1): RBL05_01225 [WME23395.1]
GH38 (1): RBL05_12510 [WME22343.2]
GH42 (1): RBL05_03580 [WME23833.1]
GH51 (2): RBL05_13445 [WME22520.1]; RBL05_13440 [WME22519.1]
GH65 (1): RBL05_02150 [WME23571.1]
GH77 (1): RBL05_04450 (MalQ) [WME23995.1]
GH78 (1): RBL05_01075 [WME23368.1]
GH92 (1): RBL05_09860 [WME21852.1]
GH125 (1): RBL05_13115 [WME22459.1]
GH171 (1): RBL05_00545 [WME23271.1]
GH172 (1): RBL05_11125 [WME22087.1]
GH184 (3): RBL05_04240 [WME23955.1]; RBL05_04575 [WME24016.1]; RBL05_03100 [WME23745.1]
GH193 (1): RBL05_09725 [WME21825.1]
GHnc (5): RBL05_10675 (fragment) [WME22005.1]; RBL05_09910 [WME21862.1]; RBL05_11460 [WME22152.2]; RBL05_08835 [WME21665.1]; RBL05_16050 [WME23012.1]
GT2 (9): RBL05_09145 [WME21722.1]; RBL05_15875 [WME24795.1]; RBL05_09235 [WME21739.1]; RBL05_15915 [WME22985.1]; RBL05_09155 (fragment) [WME21724.2]; RBL05_09170 [WME21727.1]; RBL05_06465 [WME24341.1]; RBL05_15930 [WME22988.1]; RBL05_12335 [WME22309.1]
GT4 (11): RBL05_03440 [WME23805.1]; RBL05_04960 [WME24080.1]; RBL05_03670 [WME24714.1]; RBL05_15900 [WME22982.1]; RBL05_03660 [WME23848.1]; RBL05_15920 [WME22986.1]; RBL05_15910 [WME22984.1]; RBL05_12990 [WME22435.1]; RBL05_06410 (GlgA) [WME24740.1]; RBL05_03785 [WME23871.1]; RBL05_12495 [WME22340.1]
GT4+GT97 (2): RBL05_09215 (fragment) [WME24758.2]; RBL05_09230 [WME21738.1]
GT20 (1): RBL05_08370 [WME24686.1]
GT28 (1): RBL05_02910 (MurG) [WME23708.1]
GT35 (1): RBL05_03325 (GlgP) [WME23783.1]
GT39 (1): RBL05_04455 [WME23996.1]
GT51 (2): RBL05_12200 [WME22284.1]; RBL05_14705 [WME22759.1]
GT119 (2): RBL05_02905 (FtsW) [WME23707.1]; RBL05_12545 [WME22350.1]
GTnc (11): RBL05_15840 [WME22973.1]; RBL05_16105 [WME23023.1]; RBL05_00945 [WME23344.1]; RBL05_15940 [WME22990.1]; RBL05_09160 [WME21725.1]; RBL05_09200 [WME21733.1]; RBL05_09220 (fragment) [WME21736.1]; RBL05_15950 (fragment) [WME22992.1]; RBL05_09115 [WME21716.1]; RBL05_15955 [WME22993.1]; RBL05_16090 [WME23020.1]
CE9 (1): RBL05_08250 [WME24664.1]
CE14 (1): RBL05_10265 (McA) [WME21927.1]
CBM5+CBM5 (1): RBL05_12865 [WME22410.2]
CBM48+GH13 (5): RBL05_05005 (TreZ) [WME24087.1]; RBL05_08215 (GlgX) [WME24657.1]; RBL05_08225 (GlgB) [WME24659.1]; RBL05_05015 (GlgX) [WME24088.1]; RBL05_16885 (fragment) [WNN96485.1]
CBM50 (2): RBL05_09015 [WME21699.1]; RBL05_02820 [WME23690.1]
CBM61+GH53 (1): RBL05_03585 [WME23834.1]

This is Brachybacterium sp. GU-2.